Methylglyoxal degradation in Chitinimonas taiwanensis DSM 18899

Class: Secondary metabolite metabolism. Proteins placed by automatic annotation (unreviewed entries).

Sub-pathway: (R)-lactate from methylglyoxal
Step 1 of 2: lactoylglutathione lyase (EC 4.4.1.5). Genes: SAMN02745887_00093 (A0A1K2H4L7)
  (R)-S-lactoylglutathione = methylglyoxal + glutathione [RHEA:19069]
Step 2 of 2: hydroxyacylglutathione hydrolase (EC 3.1.2.6). Genes: gloB (SAMN02745887_01217, A0A1K2HC01)
  an S-(2-hydroxyacyl)glutathione + H2O = a 2-hydroxy carboxylate + glutathione + H(+) [RHEA:21864]
